Organism: Olea europaea
Source: MapMan bin assignment (PLAZA 5.0)

Genes assigned to this bin (3):
- Oeu023923.1
- Oeu035684.1
- Oeu056655.2

MapMan bin: Protein biosynthesis > translation initiation > Pre-Initiation Complex (PIC) module > eIF2 Met-tRNA binding factor activity > eIF2 Met-tRNA binding factor complex > component eIF2-alpha
Identifier: 17.4.1.2.1.1
Parent bin: Protein biosynthesis > translation initiation > Pre-Initiation Complex (PIC) module > eIF2 Met-tRNA binding factor activity > eIF2 Met-tRNA binding factor complex
